MapMan bin: Protein modification > cysteine disulfide formation > chloroplast
Species: Musa acuminata
Database: MapMan bin assignment (PLAZA 5.0)
Identifier: 18.12.2
Parent bin: Protein modification > cysteine disulfide formation
Child terms with annotated genes: Protein modification > cysteine disulfide formation > chloroplast > thiol-disulfide oxidoreductase (LTO1) (1); Protein modification > cysteine disulfide formation > chloroplast > protein disulfide isomerase (LQY1) (1); Protein modification > cysteine disulfide formation > chloroplast > protein disulfide isomerase (SCO2/CYO1) (2)

Protein modification > cysteine disulfide formation > chloroplast > thiol-disulfide oxidoreductase (LTO1) (1):
Ma04_g22480

Protein modification > cysteine disulfide formation > chloroplast > protein disulfide isomerase (LQY1) (1):
Ma02_g14090

Protein modification > cysteine disulfide formation > chloroplast > protein disulfide isomerase (SCO2/CYO1) (2):
Ma03_g06840 Ma08_g23990
